Organism: Mus musculus (translated from human by orthology)
Evidence: text mining, prediction, high-throughput screens or automatic expansion of pathway diagrams; not curated as such by hand

Text-mined or predicted regulation:
1. E2f4 (Transcription factor E2F4) regulates transcription of [this gene product] [HTRIdb, PAZAR, DoRothEA confidence D; PMID 17531812]
2. Transcription factors without a cited paper, each regulates transcription of [this gene product]: Cebpa, Ctcf, Ets1, Fos, Foxa1, Gata2, Hnf4a, Mitf, Prdm14, Stat1, Vdr [PAZAR, DoRothEA confidence D]

Target: Ostc
Identifier: Q78XF5
Protein name: Oligosaccharyltransferase complex subunit OSTC